33007.25 (emmamglass/ProbioticsAndWomensHealth): Fatty acid biosynthesis
Organism: Winkia neuii
33 reactions and 7 genes.
The model file names no subsystems; reactions are grouped by the subsystem or pathway that their identifiers have in BiGG, VMH, KEGG or MetaCyc, so a group may be only a fragment of its pathway.
The model names genes by KEGG entries, such as avu:BK816_06205. These are probably homologs, not this organism's own genes.

reaction | equation | compartment | EC | gene rule | PMID
Acyl-Coenzyme A Ligase | Palmitate + ATP + CoA -> Palmitoyl-CoA + PPi + AMP + H+ | cytosol | 6.2.1.3 | avu:BK816_06205 or ahw:NCTC11636_00839 or tcu:Tcur_2088 or gez:FE251_02455 or stan:STA3757_22260 | -
3-Oxo-Dodecanoyl-[Acyl-Carrier Protein] Reductase | D-3-Hydroxydodecanoyl-[acp] + NADP <-> 3-oxododecanoyl-acp + NADPH | cytosol | 1.1.1.100, 2.3.1.85, 2.3.1.86 | arca:HC352_06225 | -
3-oxo-dodecanoyl-[acyl-carrier protein] synthase | Decanoyl-ACP + Malonyl-acyl-carrierprotein- <-> CO2 + 3-oxododecanoyl-acp + ACP | cytosol | 2.3.1.179, 2.3.1.180, 2.3.1.41 | arca:HC352_06225 | -
3-oxoacyl-[acyl-carrier-protein] synthase | Myristoyl-ACP + Malonyl-acyl-carrierprotein- <-> 3-oxohexadecanoyl-acp + CO2 + ACP | cytosol | 2.3.1.179, 2.3.1.180, 2.3.1.41 | arca:HC352_06225 | -
(3R)-3-Hydroxypalmitoyl-[acyl-carrier-protein]:NADP+ oxidoreductase | R-3-hydroxypalmitoyl-acyl-carrierprotein- + NADP + 2 H+ <-> NADPH + 3-oxohexadecanoyl-acp | cytosol | 1.1.1.100, 2.3.1.85, 2.3.1.86 | arca:HC352_06225 | -
Acetoacetyl-[Acyl-Carrier Protein] Synthase | Acetyl-ACP + Malonyl-acyl-carrierprotein- <-> Acetoacetyl-ACP + CO2 + ACP | cytosol | 2.3.1.179, 2.3.1.180, 2.3.1.41 | arca:HC352_06225 | -
(3R)-3-Hydroxybutanoyl-[acyl-carrier protein]:NADP+ oxidoreductase | (R)-3-Hydroxybutanoyl-[acyl-carrier protein] + NADP <-> NADPH + Acetoacetyl-ACP | cytosol | 1.1.1.100, 2.3.1.85, 2.3.1.86 | arca:HC352_06225 | -
3-Oxoacyl-[Acyl-Carrier-Protein] Synthase Homolog | hexadecanoyl-acp + H+ + Malonyl-acyl-carrierprotein- <-> 3-Oxostearoyl-[acp] + CO2 + ACP | cytosol | 2.3.1.-, 2.3.1.179, 2.3.1.41 | arca:HC352_06225 | -
Beta-Ketoacyl-Acp Synthetase | Dodecanoyl-ACP + Malonyl-acyl-carrierprotein- <-> CO2 + 3-oxotetradecanoyl-acp + ACP | cytosol | 2.3.1.179, 2.3.1.180, 2.3.1.41 | arca:HC352_06225 | -
3-Oxo-Meristoyl-[Acyl-Carrier Protein] Reductase | HMA + NADP <-> 3-oxotetradecanoyl-acp + NADPH | cytosol | 1.1.1.100, 2.3.1.85, 2.3.1.86 | arca:HC352_06225 | -
FabD | Malonyl-CoA + H+ + ACP <-> CoA + Malonyl-acyl-carrierprotein- | cytosol | 2.3.1.39, 2.3.1.85, 2.3.1.86 | arca:HC352_06225 | -
3-oxo-decanoyl-[acyl-carrier protein] synthase | Octanoyl-ACP + Malonyl-acyl-carrierprotein- <-> 3-oxodecanoyl-acp + CO2 + ACP | cytosol | 2.3.1.179, 2.3.1.180, 2.3.1.41 | arca:HC352_06225 | -
(3R)-3-Hydroxydecanoyl-[acyl-carrier-protein]:NADP+ oxidoreductase | (R)-3-Hydroxydecanoyl-[acyl-carrier protein] + NADP <-> NADPH + H+ + 3-oxodecanoyl-acp | cytosol | 1.1.1.100, 2.3.1.85, 2.3.1.86 | arca:HC352_06225 | -
3-oxoacyl-[acyl-carrier-protein] synthase III, beta-ketoacyl-ACP synthase III / 3-ketoacyl-acyl carrier protein synthase III (KAS III) | Acetyl-CoA + ACP <-> CoA + Acetyl-ACP | cytosol | 2.3.1.179, 2.3.1.180, 2.3.1.38 | arca:HC352_06225 | -
3-oxo-hexanoyl-[acyl-carrier protein] synthase | Butyryl-ACP + Malonyl-acyl-carrierprotein- <-> 3-Oxohexanoyl-[acp] + CO2 + ACP | cytosol | 2.3.1.179, 2.3.1.180, 2.3.1.41 | arca:HC352_06225 | -
3-Hydroxyhexanoyl-[Acyl-Carrier Protein] Reductase | NADP + D-3-Hydroxyhexanoyl-[acp] <-> NADPH + 3-Oxohexanoyl-[acp] | cytosol | 1.1.1.100, 2.3.1.85, 2.3.1.86 | arca:HC352_06225 | -
3-oxo-octanoyl-[acyl-carrier protein] synthase | H+ + Hexanoyl-ACP + Malonyl-acyl-carrierprotein- <-> CO2 + 3-oxooctanoyl-acp + ACP | cytosol | 2.3.1.179, 2.3.1.180, 2.3.1.41 | arca:HC352_06225 | -
(3R)-3-Hydroxyoctanoyl-[acyl-carrier-protein]:NADP+ oxidoreductase | (R)-3-Hydroxyoctanoyl-[acyl-carrier protein] + NADP <-> 3-oxooctanoyl-acp + NADPH + H+ | cytosol | 1.1.1.100, 2.3.1.85, 2.3.1.86 | arca:HC352_06225 | -
Trans Dodec-2-Enoyl-[Acp] Reductase | Dodecanoyl-ACP + NAD <-> (2E)-Dodecenoyl-[acp] + NADH + 2 H+ | cytosol | 1.3.1.9, 2.3.1.86 | arca:HC352_06225 | -
Fatty-Acid Synthase | D-3-Hydroxydodecanoyl-[acp] <-> H2O + (2E)-Dodecenoyl-[acp] | cytosol | 2.3.1.85, 2.3.1.86, 4.2.1.58 | arca:HC352_06225 | -
2enoyl-acp reductase (c10:0) | Decanoyl-ACP + NAD <-> (2E)-Decenoyl-[acp] + NADH + 2 H+ | cytosol | 1.3.1.9, 2.3.1.86 | arca:HC352_06225 | -
Fatty-Acid Synthase | (R)-3-Hydroxydecanoyl-[acyl-carrier protein] <-> H2O + H+ + (2E)-Decenoyl-[acp] | cytosol | 2.3.1.85, 2.3.1.86, 4.2.1.58 | arca:HC352_06225 | -
Fatty-Acid Synthase | (R)-3-Hydroxyoctanoyl-[acyl-carrier protein] <-> (2E)-Octenoyl-[acp] + H2O | cytosol | 2.3.1.85, 2.3.1.86, 4.2.1.58 | arca:HC352_06225 | -
Trans Oct-2-Enoyl-[Acp] Reductase | Octanoyl-ACP + NAD <-> NADH + H+ + (2E)-Octenoyl-[acp] | cytosol | 1.3.1.9, 2.3.1.86 | arca:HC352_06225 | -
Fatty-Acid Synthase | HMA <-> (2E)-Tetradecenoyl-[acp] + H2O | cytosol | 2.3.1.85, 2.3.1.86, 4.2.1.59 | arca:HC352_06225 | -
C-acyltransferase(decarboxylating, oxoacyl- and enoyl-reducing) | NAD + Myristoyl-ACP <-> NADH + 2 H+ + (2E)-Tetradecenoyl-[acp] | cytosol | 1.3.1.9, 2.3.1.86 | arca:HC352_06225 | -
2enoyl-acp reductase (c16:0) | NAD + hexadecanoyl-acp <-> (2E)-Hexadecenoyl-[acp] + NADH + H+ | cytosol | 1.3.1.9, 2.3.1.86 | arca:HC352_06225 | -
Fatty-Acid Synthase | 2 H+ + R-3-hydroxypalmitoyl-acyl-carrierprotein- <-> H2O + (2E)-Hexadecenoyl-[acp] | cytosol | 2.3.1.85, 2.3.1.86, 4.2.1.61 | arca:HC352_06225 | -
Trans Hex-2-Enoyl-[Acp]-Reductase | Hexanoyl-ACP + NAD <-> (2E)-Hexenoyl-[acp] + NADH + H+ | cytosol | 1.3.1.9, 2.3.1.86 | arca:HC352_06225 | -
Fatty-Acid Synthase | D-3-Hydroxyhexanoyl-[acp] <-> H2O + (2E)-Hexenoyl-[acp] | cytosol | 2.3.1.85, 2.3.1.86, 4.2.1.58 | arca:HC352_06225 | -
2enoyl-acp reductase (c4:0) | Butyryl-ACP + NAD <-> But-2-enoyl-[acyl-carrier protein] + NADH + 2 H+ | cytosol | 1.3.1.9, 2.3.1.86 | arca:HC352_06225 | -
Crotonoyl-[Acyl-Carrier-Protein] Hydratase | (R)-3-Hydroxybutanoyl-[acyl-carrier protein] <-> H2O + But-2-enoyl-[acyl-carrier protein] | cytosol | 4.2.1.58 | arca:HC352_06225 | -
ACCOACr | ATP + Acetyl-CoA + H2CO3 -> ADP + Phosphate + H+ + Malonyl-CoA | cytosol | 6.4.1.2 | fsl:EJO69_07560 | -